Alginate biosynthesis in Streptomyces zinciresistens K42

Class: Glycan biosynthesis. Proteins placed by automatic annotation (unreviewed entries).

Other members. Genes: SZN_21071 (G2GFD0)
